Apoptosis - Phalacrocorax aristotelis (European shag)
KEGG pathway parx04210
Organism: Phalacrocorax aristotelis (European shag) (Eukaryotes > Animals > Birds > other Neoaves)
Projected from a reference pathway through KEGG orthologs, so not all of it need apply to this organism.
Only part of this genome's gene assignments is listed here.
Class: Cellular Processes > Cell growth and death

Interactions and regulation (reference wiring, genes placed by orthology)
* FASLG activates FAS.
* FAS activates FADD.
* FADD activates CASP10.
* CASP10 activates BID.
* CFLAR inhibits CASP10.
* The complex of TRAF2 + ERN2/ERN1 activates MAP3K5.
* MAP3K5 activates MAPK10/MAPK9/MAPK8 by phosphorylation.
* MAPK10/MAPK9/MAPK8 inhibits BCL2L1 and BCL2 by phosphorylation.
* MAPK10/MAPK9/MAPK8 activates BID.
* MAPK10/MAPK9/MAPK8 activates JUN and FOS by phosphorylation.
* BCL2 inhibits BAX and BAK1.
* BCL2L1 inhibits BAX and BAK1.
* FOS induces expression of FAS, FASLG and BCL2L11.
* JUN induces expression of FAS, FASLG and BCL2L11.
* EIF2AK3 phosphorylates EIF2S1.
* EIF2S1 activates ATF4.
* ATF4 induces expression of DDIT3.
* DDIT3 indirectly inhibits BCL2L1 and BCL2.
* Calcium cation activates CAPN11/CAPN2.
* 142058348 [GZMB] inhibits 142048727 [TUBA]/142057363 [TUBA]/142067246 [TUBA], MCL1, PARP1/PARP4/PARP3 and DFFA.
* 142058348 [GZMB] activates CASP3, CASP7/142068193 [CASP7] and BID.
* CASP7/142068193 [CASP7] inhibits PARP1/PARP4/PARP3 and ACTB/ACTG1/142060158 [ACTB_G1].
* CASP3 inhibits SPTAN1, PARP1/PARP4/PARP3, DFFA and ACTB/ACTG1/142060158 [ACTB_G1].
* TNFRSF1A activates the complex of FADD + TRADD and the complex of TRAF2 + RIPK1 + TRADD.
* The complex of FADD + TRADD activates CASP10.
* TRAF2 activates DAB2IP and MAP3K14.
* DAB2IP activates MAP3K5.
* MAP3K14 activates CHUK/IKBKB/IKBKG by phosphorylation.
* CHUK/IKBKB/IKBKG phosphorylates NFKBIA.
* NFKBIA dissociates from NFKB1/142051502 [RELA].
* NFKB1/142051502 [RELA] induces expression of PTPN13, CFLAR, BIRC2/XIAP, GADD45B/GADD45G/GADD45A, TRAF1/TRAF2 and BCL2L1.
* The complex of CASP2 + PIDD1 activates BID.
* CTSB group (CTSB, CTSC, CTSD, CTSH, CTSK, CTSL, CTSZ, 142049634 [CTSL]) inhibits BCL2L1, BCL2 and BIRC2/XIAP.
* CTSB group activates BID.
* BIRC2/XIAP inhibits CASP9, CASP3 and CASP7/142068193 [CASP7].
* CASP9 inhibits PARP1/PARP4/PARP3.
* CASP9 activates CASP6, CASP3 and CASP7/142068193 [CASP7].
* CASP6 inhibits ACTB/ACTG1/142060158 [ACTB_G1].
* MCL1 inhibits BCL2L11.
* BCL2L11 inhibits BCL2L1 and BCL2.
* BCL2L11 activates BAX.
* DIABLO inhibits BIRC2/XIAP.
* SEPTIN4 inhibits BIRC2/XIAP.
* HTRA2 inhibits BIRC2/XIAP.
* 142049573 [PMAIP1] inhibits BCL2 and BCL2L1.
* CYCS/142057019 [CYC] activates CASP9.
* CYCS/142057019 [CYC] binds APAF1.
* APAF1 activates CASP9.
* NGF activates NTRK1.
* NTRK1 indirectly activates PIK3CA group (PIK3CA, PIK3CB, PIK3CD, PIK3R2, PIK3R1, PIK3R3) and HRAS/KRAS/NRAS.
* HRAS/KRAS/NRAS activates RAF1.
* RAF1 activates MAP2K1/MAP2K2 by phosphorylation.
* MAP2K1/MAP2K2 activates MAPK1 by phosphorylation.
* MAPK1 indirectly induces expression of BCL2.
* PIK3CA group activates Phosphatidylinositol-3,4,5-trisphosphate.
* Phosphatidylinositol-3,4,5-trisphosphate activates PDPK1.
* PDPK1 activates AKT2/AKT3/AKT1 by phosphorylation.
* AKT2/AKT3/AKT1 activates CHUK/IKBKB/IKBKG by phosphorylation.

Genes
* PIK3CA (142059609): phosphatidylinositol-4,5-bisphosphate 3-kinase catalytic subunit alpha/beta/delta [K00922; EC 2.7.1.153]
* PIK3CB (142059935): phosphatidylinositol-4,5-bisphosphate 3-kinase catalytic subunit alpha/beta/delta [K00922; EC 2.7.1.153]
* PIK3CD (142066509): phosphatidylinositol-4,5-bisphosphate 3-kinase catalytic subunit alpha/beta/delta [K00922; EC 2.7.1.153]
* ENDOG (142065875): endonuclease G, mitochondrial [K01173]
* CTSC (142051631): cathepsin C [K01275; EC 3.4.14.1]
* 142058348: granzyme B [K01353; EC 3.4.21.79]
* CTSB (142054253): cathepsin B [K01363; EC 3.4.22.1]
* 142049634: cathepsin L [K01365; EC 3.4.22.15]
* CTSL (142049962): cathepsin L [K01365; EC 3.4.22.15]
* CTSH (142060549): cathepsin H [K01366; EC 3.4.22.16]
* CAPN11 (142055350): calpain-1 [K01367; EC 3.4.22.52]
* CTSK (142048421): cathepsin K [K01371; EC 3.4.22.38]
* CTSD (142057797): cathepsin D [K01379; EC 3.4.23.5]
* APAF1 (142051125): apoptotic protease-activating factor [K02084]
* BAX (142051139): apoptosis regulator BAX [K02159]
* BCL2 (142053086): apoptosis regulator Bcl-2 [K02161]
* CASP2 (142064437): caspase 2 [K02186; EC 3.4.22.55]
* CASP3 (142056456): caspase 3 [K02187; EC 3.4.22.56]
* DFFA (142066660): DNA fragmentation factor, 45 kD, alpha subunit [K02310]
* FADD (142057991): FAS-associated death domain protein [K02373]
* PTPN13 (142056096): tyrosine-protein phosphatase non-receptor type 13 [K02374]
* MCL1 (142048408): myeloid leukemia cell differntiation protein MCL-1 [K02539]
* NFKB1 (142056252): nuclear factor NF-kappa-B p105 subunit [K02580]
* NGF (142067305): nerve growth factor, beta [K02582]
* PIK3R2 (142049233): phosphoinositide-3-kinase regulatory subunit alpha/beta/delta [K02649]
* PIK3R1 (142050821): phosphoinositide-3-kinase regulatory subunit alpha/beta/delta [K02649]
* PIK3R3 (142059214): phosphoinositide-3-kinase regulatory subunit alpha/beta/delta [K02649]
* HRAS (142057765): GTPase HRas [K02833]
* RIPK1 (142053056): receptor-interacting serine/threonine-protein kinase 1 [K02861; EC 2.7.11.1]
* TNFRSF1A (142063550): tumor necrosis factor receptor superfamily member 1A [K03158]
* TRADD (142061115): tumor necrosis factor receptor type 1-associated DEATH domain protein [K03171]
* TRAF1 (142065594): TNF receptor-associated factor 1 [K03172]
* TRAF2 (142065629): TNF receptor-associated factor 2 [K03173; EC 2.3.2.27]
* NTRK1 (142048240): neurotrophic tyrosine kinase receptor type 1 [K03176; EC 2.7.10.1]
* EIF2S1 (142061754): translation initiation factor 2 subunit 1 [K03237]
* CAPN2 (142055193): calpain-2 [K03853; EC 3.4.22.53]
* RAF1 (142058825): RAF proto-oncogene serine/threonine-protein kinase [K04366; EC 2.7.11.1]
* MAP2K1 (142060493): mitogen-activated protein kinase kinase 1 [K04368; EC 2.7.12.2]
* MAP2K2 (142049604): mitogen-activated protein kinase kinase 2 [K04369; EC 2.7.12.2]
* MAPK1 (142065014): mitogen-activated protein kinase 1/3 [K04371; EC 2.7.11.24]
* ATF4 (142049708): cyclic AMP-dependent transcription factor ATF-4 [K04374]
* FOS (142061898): proto-oncogene protein c-fos [K04379]
* FASLG (142058964): tumor necrosis factor ligand superfamily member 6 [K04389]
* FAS (142063736): tumor necrosis factor receptor superfamily member 6 [K04390]
* CASP6 (142056219): caspase 6 [K04396; EC 3.4.22.59]
* CASP7 (142063588): caspase 7 [K04397; EC 3.4.22.60]
* 142068193: caspase 7 [K04397; EC 3.4.22.60]
* CASP9 (142066503): caspase 9 [K04399; EC 3.4.22.62]
* CASP10 (142057560): caspase 10 [K04400; EC 3.4.22.63]
* GADD45B (142049467): growth arrest and DNA-damage-inducible protein [K04402]
* GADD45G (142050328): growth arrest and DNA-damage-inducible protein [K04402]
* GADD45A (142059057): growth arrest and DNA-damage-inducible protein [K04402]
* MAP3K5 (142054751): mitogen-activated protein kinase kinase kinase 5 [K04426; EC 2.7.11.25]
* MAPK10 (142056097): mitogen-activated protein kinase 8/9/10 (c-Jun N-terminal kinase) [K04440; EC 2.7.11.24]
* MAPK9 (142061558): mitogen-activated protein kinase 8/9/10 (c-Jun N-terminal kinase) [K04440; EC 2.7.11.24]
* MAPK8 (142063599): mitogen-activated protein kinase 8/9/10 (c-Jun N-terminal kinase) [K04440; EC 2.7.11.24]
* JUN (142059104): transcription factor AP-1 [K04448]
* DDIT3 (142048573): DNA damage-inducible transcript 3 [K04452]
* AKT2 (142049032): RAC serine/threonine-protein kinase [K04456; EC 2.7.11.1]
* AKT3 (142055430): RAC serine/threonine-protein kinase [K04456; EC 2.7.11.1]
* AKT1 (142062095): RAC serine/threonine-protein kinase [K04456; EC 2.7.11.1]
* MAP3K14 (142067715): mitogen-activated protein kinase kinase kinase 14 [K04466; EC 2.7.11.25]
* CHUK (142064487): inhibitor of nuclear factor kappa-B kinase subunit alpha [K04467; EC 2.7.11.10]
* BCL2L1 (142064279): Bcl-2-like 1 (apoptosis regulator Bcl-X) [K04570]
* TNFSF10 (142059627): tumor necrosis factor ligand superfamily member 10 [K04721]
* CFLAR (142057561): CASP8 and FADD-like apoptosis regulator [K04724]
* XIAP (142063421): E3 ubiquitin-protein ligase XIAP [K04725; EC 2.3.2.27]
* BID (142067231): BH3 interacting domain death agonist [K04726]
* AIFM1 (142063060): apoptosis-inducing factor 1 [K04727; EC 1.-.-.-]
* ATM (142052433): serine-protein kinase ATM [K04728; EC 2.7.11.1]
* NFKBIA (142061833): NF-kappa-B inhibitor alpha [K04734]
* 142051502: transcription factor p65 [K04735]
* ITPR1 (142058447): inositol 1,4,5-triphosphate receptor type 1 [K04958]
* ITPR2 (142066307): inositol 1,4,5-triphosphate receptor type 2 [K04959]
* 142060158: actin beta/gamma 1 [K05692]
* ACTB (142062458): actin beta/gamma 1 [K05692]
* ACTG1 (142065495): actin beta/gamma 1 [K05692]
* SPTAN1 (142065778): spectrin alpha, non-erythrocytic (fodrin) [K06114]
* PDPK1 (142062315): 3-phosphoinositide dependent protein kinase-1 [K06276; EC 2.7.11.1]
* IKBKB (142048110): inhibitor of nuclear factor kappa-B kinase subunit beta [K07209; EC 2.7.11.10]
* IKBKG (142050990): inhibitor of nuclear factor kappa-B kinase subunit gamma [K07210]
* 142048727: tubulin alpha-1C chain [K07374]
* 142057363: tubulin alpha-5 chain [K07374]
* 142067246: tubulin alpha-1C chain-like [K07374]
* KRAS (142066366): GTPase KRas [K07827]
* NRAS (142067002): GTPase NRas [K07828]
* CTSZ (142064146): cathepsin X [K08568; EC 3.4.18.1]
* HTRA2 (142056855): HtrA serine peptidase 2 [K08669; EC 3.4.21.108]
* CYCS (142052656): cytochrome c [K08738]
* 142057019: cytochrome c [K08738]
* ERN2 (142062339): serine/threonine-protein kinase/endoribonuclease IRE1 [K08852; EC 2.7.11.1, 3.1.26.-]
* ERN1 (142065383): serine/threonine-protein kinase/endoribonuclease IRE1 [K08852; EC 2.7.11.1, 3.1.26.-]
* EIF2AK3 (142056767): eukaryotic translation initiation factor 2-alpha kinase 3 [K08860; EC 2.7.11.1]
* PIDD1 (142057776): leucine-rich repeats and death domain-containing protein [K10130]
* 142049573: phorbol-12-myristate-13-acetate-induced protein 1-like [K10131]
* DIABLO (142065001): diablo [K10522]
* PARP4 (142052021): protein mono-ADP-ribosyltransferase 3/4 [K10798; EC 2.4.2.-]
* PARP3 (142058287): protein mono-ADP-ribosyltransferase 3/4 [K10798; EC 2.4.2.-]
* BAK1 (142067130): Bcl-2 homologous antagonist/killer [K14021]
* BIRC2 (142052112): baculoviral IAP repeat-containing protein 2/3 [K16060]
* BCL2L11 (142055560): Bcl-2-like protein 11 [K16341]
* SEPTIN4 (142066077): septin 4 [K16943]
* DAB2IP (142065777): disabled homolog 2-interacting protein [K19901]
* PARP1 (142055165): poly [ADP-ribose] polymerase 1 [K24070; EC 2.4.2.30]
